L-proline biosynthesis in Leiothrix lutea

Class: Amino-acid biosynthesis. Proteins placed by automatic annotation (unreviewed entries).

Sub-pathway: L-glutamate 5-semialdehyde from L-glutamate
Step 2 of 2: glutamate-5-semialdehyde dehydrogenase (EC 1.2.1.41); glutamate 5-kinase (EC 2.7.2.11). Genes: Aldh18a1 (LEILUT_R09672, A0A7L1ZZ89)
  L-glutamate 5-semialdehyde + phosphate + NADP(+) = L-glutamyl 5-phosphate + NADPH + H(+) [RHEA:19541]
  L-glutamate + ATP = L-glutamyl 5-phosphate + ADP [RHEA:14877]

Sub-pathway: L-proline from L-glutamate 5-semialdehyde
Step 1 of 1: pyrroline-5-carboxylate reductase (EC 1.5.1.2). Genes: Pycr2 (LEILUT_R07362, A0A7L1ZLC5), Pycr3 (LEILUT_R13904, A0A7L2A8Q0)
  L-proline + NAD(+) = (S)-1-pyrroline-5-carboxylate + NADH + 2 H(+) [RHEA:14105]
  L-proline + NADP(+) = (S)-1-pyrroline-5-carboxylate + NADPH + 2 H(+) [RHEA:14109]
